Lipopolysaccharide Biosynthesis / Recycling in Sphingobacterium spiritivorum ATCC 33861
Subsystem of EMBL GEMs Sphingobacterium spiritivorum ATCC 33861, a genome-scale metabolic model of Sphingobacterium spiritivorum ATCC 33861. It holds 47 reactions and 24 genes.
The model file names no subsystems; reactions are grouped by the subsystem or pathway that their identifiers have in BiGG, VMH, KEGG or MetaCyc, so a group may be only a fragment of its pathway.

1. KDO(2)-lipid IV A transport via ABC system (periplasm to extracellular)
   ATP [cytosol] + H2O [cytosol] + KDO(2)-lipid IV(A) [periplasm] -> ADP [cytosol] + H+ [cytosol] + Phosphate [cytosol] + KDO(2)-lipid IV(A) [extracellular space]

2. 3-deoxy -D-manno-octulosonic -acid 8-phosphate synthase, EC 2.5.1.55
   D-Arabinose 5-phosphate + H2O + Phosphoenolpyruvate -> 3-Deoxy-D-manno-octulosonate 8-phosphate + Phosphate  (cytosol)
   Genes: kdsA

3. 3-deoxy-manno-octulosonate-8-phosphatase, EC 3.1.3.45
   H2O + 3-Deoxy-D-manno-octulosonate 8-phosphate -> 3-Deoxy-D-manno-2-octulosonate + Phosphate  (cytosol)
   Genes: I6J01_RS11930

4. 3-deoxy-manno-octulosonate cytidylyltransferase, EC 2.7.7.38
   CTP + 3-Deoxy-D-manno-2-octulosonate -> CMP-3-deoxy-D-manno-octulosonate + Diphosphate  (cytosol)
   Genes: kdsB

5. 3-deoxy-D-manno-octulosonic acid transferase, EC 2.4.99.12
   CMP-3-deoxy-D-manno-octulosonate + 2,3,2'3'-Tetrakis(beta-hydroxymyristoyl)-D-glucosaminyl-1,6-beta-D-glucosamine 1,4'-bisphosphate -> CMP + H+ + KDO-lipid IV(A)  (cytosol)
   Genes: I6J01_RS09575

6. 3-deoxy-D-manno-octulosonic acid transferase, EC 2.4.99.13
   CMP-3-deoxy-D-manno-octulosonate + KDO-lipid IV(A) -> CMP + H+ + KDO(2)-lipid IV(A)  (cytosol)
   Genes: I6J01_RS09575

7. Endotoxin Synthesis (lauroyl transferase), EC 2.3.1.241
   Dodecanoyl-ACP (n-C12:0ACP) + KDO(2)-lipid IV(A) -> Acyl carrier protein + KDO(2)-lipid IV(A) with laurate  (cytosol)
   Genes: I6J01_RS15675

8. UDP-N-acetylglucosamine acyltransferase, EC 2.3.1.129
   (R)-3-Hydroxytetradecanoyl-[acyl-carrier protein] + UDP-N-acetyl-D-glucosamine <-> Acyl carrier protein + UDP-3-O-(3-hydroxytetradecanoyl)-N-acetylglucosamine  (cytosol)
   Genes: lpxA or (lpxA and WP_033563902.1)

9. UDP-2-N-acetylglucose-2,3-diamine acyltransferase
   (R)-3-Hydroxytetradecanoyl-[acyl-carrier protein] + UDP-2-N-acetylglucose-2,3-diamine <-> Acyl carrier protein + H+ + UDP-3-N-(3-hydroxytetradecanoyl)-2-N-acetylglucosediamine  (cytosol)
   Genes: lpxA

10. UDP-3-N-2-N-acetylglucosediamine deacetylase
   H2O + UDP-3-N-(3-hydroxytetradecanoyl)-2-N-acetylglucosediamine -> Acetate + UDP-3-N-(3-hydroxytetradecanoyl)-glucose-2,3-diamine  (cytosol)

11. UDP-3-N-(3-hydroxymyristoyl)glucosediamine 2-N-acyltransferase
   (R)-3-Hydroxytetradecanoyl-[acyl-carrier protein] + UDP-3-N-(3-hydroxytetradecanoyl)-glucose-2,3-diamine -> Acyl carrier protein + H+ + UDP-2,3-bis(3-hydroxytetradecanoyl)glucosediamine  (cytosol)
   Genes: lpxD

12. Lipid A disaccaride synthase (glucosediaminyl)
   2,3-Bis(3-hydroxytetradecanoyl)-beta-D-glucosediamine 1-phosphate + UDP-2,3-bis(3-hydroxytetradecanoyl)glucosediamine -> H+ + UDP + Lipid A Disaccharide (glucosediaminyl)  (cytosol)
   Genes: lpxB

13. Tetraacyldisaccharide 4'kinase (glucosediaminyl)
   ATP + Lipid A Disaccharide (glucosediaminyl) -> ADP + H+ + 2,3,2'3'-Tetrakis(beta-hydroxymyristoyl)-D-glucosaminyl-1,6-beta-D-glucosediaminyl 1,4'-bisphosphate  (cytosol)
   Genes: lpxK

14. 3-deoxy-D-manno-octulosonic acid transferase (glucosediaminyl)
   CMP-3-deoxy-D-manno-octulosonate + 2,3,2'3'-Tetrakis(beta-hydroxymyristoyl)-D-glucosaminyl-1,6-beta-D-glucosediaminyl 1,4'-bisphosphate -> CMP + H+ + KDO-lipid IV(A) (glucosediaminyl)  (cytosol)
   Genes: I6J01_RS09575

15. 3-deoxy-D-manno-octulosonic acid transferase (glucosediaminyl)
   CMP-3-deoxy-D-manno-octulosonate + KDO-lipid IV(A) (glucosediaminyl) -> CMP + H+ + KDO(2)-lipid IV(A) (glucosediaminyl)  (cytosol)
   Genes: I6J01_RS09575

16. Endotoxin Synthesis (lauroyl transferase) (glucosediaminyl)
   Dodecanoyl-ACP (n-C12:0ACP) + KDO(2)-lipid IV(A) (glucosediaminyl) -> Acyl carrier protein + KDO(2)-lipid IV(A) with laurate (glucosediaminyl)  (cytosol)

17. Endotoxin Synthesis (myristoyl transferase) (glucosediaminyl)
   Myristoyl-ACP (n-C14:0ACP) + KDO(2)-lipid IV(A) with laurate (glucosediaminyl) -> Acyl carrier protein + KDO(2)-lipid (A) (glucosediaminyl)  (cytosol)

18. Heptosyltransferase I (LPS core synthesis) (glucosediaminyl)
   ADP-L-glycero-D-manno-heptose + KDO(2)-lipid (A) (glucosediaminyl) -> ADP + H+ + Heptosyl-kdo2-lipidA (glucosediaminyl)  (cytosol)

19. Heptosyltransferase II (LPS core synthesis) (glucosediaminyl)
   ADP-L-glycero-D-manno-heptose + Heptosyl-kdo2-lipidA (glucosediaminyl) -> ADP + H+ + Heptosyl-heptosyl-kdo2-lipidA (glucosediaminyl)  (cytosol)

20. Glucosyltransferase (LPS core synthesis) (glucosediamine) (glucosyl-(1->4Hep1)-heptosyl-(1->3)-heptosyl-(1->5)-kdo2-lipidA)
   UDPglucose + Heptosyl-heptosyl-kdo2-lipidA (glucosediaminyl) -> H+ + UDP + Glucosyl-heptosyl-heptosyl-kdo2-lipidA (glucosediamine)  (cytosol)

21. Heptosyltransferase (LPS core synthesis) (glucosediamine) (heptosyl-(1->3Hep2)-glucosyl-(1->4Hep1)-heptosyl-(1->3)-heptosyl-(1->5)-kdo2-lipidA)
   ADP-L-glycero-D-manno-heptose + Glucosyl-heptosyl-heptosyl-kdo2-lipidA (glucosediamine) -> ADP + H+ + Heptosyl-glucosyl-heptosyl-heptosyl-kdo2-lipidA (glucosediamine)  (cytosol)

22. Geobacter metallireucens modelified lipid A transport via ABC system (periplasm)
   ATP [cytosol] + H2O [cytosol] + Heptosyl-glucosyl-heptosyl-heptosyl-kdo2-lipidA (glucosediamine) [cytosol] -> ADP [cytosol] + H+ [cytosol] + Phosphate [cytosol] + Heptosyl-glucosyl-heptosyl-heptosyl-kdo2-lipidA (glucosediamine) [periplasm]
   Genes: I6J01_RS13795

23. 4-amino-4-deoxy-L-arabinotransferase (LPS lipid A modification, periplasmic face of membrane))
   Undecaprenyl phosphate-4-amino-4-deoxy-L-arabinose + Heptosyl-glucosyl-heptosyl-heptosyl-kdo2-lipidA (glucosediamine) -> Undecaprenyl phosphate + 4-Amino-4-deoxy-L-arabinose modified core oligosaccharide lipid A (G. metallireducens, variant 2)  (periplasm)

24. G. metallireducens core lipid A transport via ABC system (periplasm to extracellular)
   ATP [cytosol] + H2O [cytosol] + 4-Amino-4-deoxy-L-arabinose modified core oligosaccharide lipid A (G. metallireducens, variant 2) [periplasm] -> ADP [cytosol] + H+ [cytosol] + Phosphate [cytosol] + 4-Amino-4-deoxy-L-arabinose modified core oligosaccharide lipid A (G. metallireducens, variant 2) [extracellular space]

25. Undecaprenyl phosphate transport (cytoplasm to periplasm)
   Undecaprenyl phosphate [periplasm] -> Undecaprenyl phosphate [cytosol]

26. Undecaprenyl phosphate-L-Ara4FN transferase
   Undecaprenyl phosphate + Uridine 5''-diphospho-{beta}-4-deoxy-4-formamido-L-arabinose -> Undecaprenyl phosphate-4-amino-4-formyl-L-arabinose + UDP  (cytosol)
   Genes: I6J01_RS16020

27. Undecaprenyl phosphate-L-Ara4FN formylase
   H2O + Undecaprenyl phosphate-4-amino-4-formyl-L-arabinose -> Formate + Undecaprenyl phosphate-4-amino-4-deoxy-L-arabinose  (cytosol)

28. Transport (cytoplasm to periplasm)
   Undecaprenyl phosphate-4-amino-4-deoxy-L-arabinose [cytosol] -> Undecaprenyl phosphate-4-amino-4-deoxy-L-arabinose [periplasm]

29. UDP-N-2,N-3-di-(3-hydroxyacyl)glucosediamine pyrophosphatase
   H2O + UDP-2,3-bis(3-hydroxytetradecanoyl)glucosediamine -> 2 H+ + UMP + 2,3-Bis(3-hydroxytetradecanoyl)-beta-D-glucosediamine 1-phosphate  (cytosol)
   Genes: I6J01_RS11010

30. UDP-3-O-acetylglucosamine deacetylase, EC 3.5.1.108
   H2O + UDP-3-O-(3-hydroxytetradecanoyl)-N-acetylglucosamine -> Acetate + UDP-3-O-(3-hydroxytetradecanoyl)-D-glucosamine  (cytosol)
   Genes: WP_002997671.1

31. UDP-3-O-(3-hydroxymyristoyl)glucosamine acyltransferase, EC 2.3.1.191
   (R)-3-Hydroxytetradecanoyl-[acyl-carrier protein] + UDP-3-O-(3-hydroxytetradecanoyl)-D-glucosamine -> Acyl carrier protein + H+ + UDP-2,3-bis(3-hydroxytetradecanoyl)glucosamine  (cytosol)
   Genes: lpxD

32. Lipid A disaccaride synthase, EC 2.4.1.182
   2,3-Bis(3-hydroxytetradecanoyl)-beta-D-glucosaminyl 1-phosphate + UDP-2,3-bis(3-hydroxytetradecanoyl)glucosamine -> H+ + Lipid A Disaccharide + UDP  (cytosol)
   Genes: lpxB

33. Tetraacyldisaccharide 4'kinase, EC 2.7.1.130
   ATP + Lipid A Disaccharide -> ADP + H+ + 2,3,2'3'-Tetrakis(beta-hydroxymyristoyl)-D-glucosaminyl-1,6-beta-D-glucosamine 1,4'-bisphosphate  (cytosol)
   Genes: lpxK

34. UDP-sugar hydrolase, EC 3.6.1.54
   H2O + UDP-2,3-bis(3-hydroxytetradecanoyl)glucosamine -> 2 H+ + 2,3-Bis(3-hydroxytetradecanoyl)-beta-D-glucosaminyl 1-phosphate + UMP  (cytosol)
   Genes: I6J01_RS11010

35. Endotoxin Synthesis (myristoyl transferase), EC 2.3.1.243
   KDO(2)-lipid IV(A) with laurate + Myristoyl-ACP (n-C14:0ACP) -> Acyl carrier protein + KDO(2)-lipid (A)  (cytosol)

36. Lipid A transport via ABC system (periplasm)
   ATP [cytosol] + H2O [cytosol] + KDO(2)-lipid (A) [cytosol] -> ADP [cytosol] + H+ [cytosol] + Phosphate [cytosol] + KDO(2)-lipid (A) [periplasm]
   Genes: I6J01_RS11095 or I6J01_RS08820 or I6J01_RS14385 or I6J01_RS13795

37. Lipid A transport via ABC system (periplasm to extracellular)
   ATP [cytosol] + H2O [cytosol] + KDO(2)-lipid (A) [periplasm] -> ADP [cytosol] + H+ [cytosol] + Phosphate [cytosol] + KDO(2)-lipid (A) [extracellular space]

38. Sedoheptulose 7-phosphate isomerase, EC 5.3.1.28
   Sedoheptulose 7-phosphate -> D-Glycero-D-manno-heptose 7-phosphate  (cytosol)

39. D-glycero-D-manno-heptose 7-phosphate kinase
   ATP + D-Glycero-D-manno-heptose 7-phosphate -> ADP + D-Glycero-D-manno-heptose 1,7-bisphosphate + H+  (cytosol)
   Genes: I6J01_RS20630 or I6J01_RS09215

40. D-glycero-D-manno-heptose 1,7-bisphosphate phosphatase
   D-Glycero-D-manno-heptose 1,7-bisphosphate + H2O -> D-Glycero-D-manno-heptose 1-phosphate + Phosphate  (cytosol)
   Genes: I6J01_RS17000

41. D-glycero-D-manno-hepose 1-phosphate adenyltransferase, EC 2.7.7.70
   ATP + D-Glycero-D-manno-heptose 1-phosphate + H+ -> ADP-D-glycero-D-manno-heptose + Diphosphate  (cytosol)
   Genes: I6J01_RS20630 or I6J01_RS09215

42. ADP-D-glycero-D-manno-heptose epimerase, EC 5.1.3.20
   ADP-D-glycero-D-manno-heptose -> ADP-L-glycero-D-manno-heptose  (cytosol)
   Genes: I6J01_RS10090

43. UDP-N-acetylglucosamine 3-dehydrogenase, NAD-dependent
   NAD+ + UDP-N-acetyl-D-glucosamine <-> H+ + NADH + UDP-2-acetamido-2-deoxy-alpha-D-ribo-hexopyranos-3-ulose  (cytosol)
   Genes: I6J01_RS21350

44. UDP-2-acetamido-2-deoxy-alpha-D-ribo-hexopyranos-3-ulose 3-aminotransferase
   L-Glutamate + UDP-2-acetamido-2-deoxy-alpha-D-ribo-hexopyranos-3-ulose <-> 2-Oxoglutarate + UDP-2-N-acetylglucose-2,3-diamine  (cytosol)
   Genes: I6J01_RS09325

45. UDP-4''-ketopentose:UDP-4-amino-4-deoxy-L-arabinose aminotransferase, EC 2.6.1.87
   L-Glutamate + UDP-4-keto-pyranose <-> 2-Oxoglutarate + Uridine 5''-diphospho-{beta}-4-deoxy-4-amino-L-arabinose  (cytosol)
   Genes: I6J01_RS09325

46. UDP-L-Ara4N formyltransferase, EC 2.1.2.13
   10-Formyltetrahydrofolate + Uridine 5''-diphospho-{beta}-4-deoxy-4-amino-L-arabinose -> H+ + 5,6,7,8-Tetrahydrofolate + Uridine 5''-diphospho-{beta}-4-deoxy-4-formamido-L-arabinose  (cytosol)
   Genes: I6J01_RS15895

47. UDP-glucuronate C-4'' decarboxylase, EC 1.1.1.305
   NAD+ + UDP-D-glucuronate -> CO2 + NADH + UDP-4-keto-pyranose  (cytosol)
   Genes: I6J01_RS15895

Genes: I6J01_RS10090, I6J01_RS15675, I6J01_RS13795, I6J01_RS20630, I6J01_RS09215, I6J01_RS17000, kdsB, I6J01_RS11930, kdsA, I6J01_RS11095, I6J01_RS08820, I6J01_RS14385, lpxB, I6J01_RS09575, lpxK, lpxD, I6J01_RS21350, I6J01_RS09325, lpxA, WP_033563902.1, I6J01_RS15895, WP_002997671.1, I6J01_RS16020, I6J01_RS11010